Organism: Coffea canephora
Source: MapMan bin assignment (PLAZA 5.0)

Genes assigned to this bin (2):
- Cc07_g00880
- Cc05_g00680

MapMan bin: Protein translocation > endoplasmic reticulum > co-translational insertion system > Sec61 subcomplex > subunit gamma
Identifier: 23.3.1.3.3
Parent bin: Protein translocation > endoplasmic reticulum > co-translational insertion system > Sec61 subcomplex
